(R)-noradrenaline biosynthesis in Chloebia gouldiae

Class: Catecholamine biosynthesis. Proteins placed by automatic annotation (unreviewed entries).

Sub-pathway: (R)-noradrenaline from dopamine
Step 1 of 1: dopamine beta-monooxygenase (EC 1.14.17.1). Genes: DV515_00008764 (A0A3L8SE61)
  dopamine + 2 L-ascorbate + O2 = (R)-noradrenaline + 2 monodehydro-L-ascorbate radical + H2O [RHEA:19117]
